Organism: Quercus lobata
Source: MapMan bin assignment (PLAZA 5.0)

Uroporphyrinogen III decarboxylase (2):
- HEME1 (Uroporphyrinogen decarboxylase)
- HEME2 (Uroporphyrinogen decarboxylase)

Coproporphyrinogen III oxidase activities (3):
LOC115962601 LOC115987609 LOC115988031

Protoporphyrinogen oxidase (1):
- LOC115971448 (Flavin containing amine oxidoreductase family)

MapMan bin: Coenzyme metabolism > tetrapyrrol biosynthesis > protoporphyrin IX formation
Identifier: 7.12.4
Parent bin: Coenzyme metabolism > tetrapyrrol biosynthesis
Child terms with annotated genes: Coenzyme metabolism > tetrapyrrol biosynthesis > protoporphyrin IX formation > uroporphyrinogen III decarboxylase (2); Coenzyme metabolism > tetrapyrrol biosynthesis > protoporphyrin IX formation > coproporphyrinogen III oxidase activities (3); Coenzyme metabolism > tetrapyrrol biosynthesis > protoporphyrin IX formation > protoporphyrinogen IX oxidase (1)
